A KEGG organism pathway
Organism: Nocardioides dongxiaopingii (Prokaryotes > Bacteria > Actinomycetota > Nocardioides)
The steps and any description are KEGG's general ones. This genome's genes are matched to them by orthology.

## Reactions
* 1-Acyl-sn-glycerol 3-phosphate => Phosphatidate. Phosphatidate + CoA <=> 1-Acyl-sn-glycerol 3-phosphate + Acyl-CoA (R02241, EC 2.3.1.51). Catalysed by 1-acyl-sn-glycerol-3-phosphate acyltransferase: FE634_07650, FE634_11595, FE634_13820.
* 1,2-Diacyl-sn-glycerol => Triacylglycerol. Triacylglycerol + CoA <=> 1,2-Diacyl-sn-glycerol + Acyl-CoA (R02251, EC 2.3.1.20). Catalysed by wax synthase / diacylglycerol O-acyltransferase: FE634_04470, FE634_15740.
* sn-Glycerol 3-phosphate => Glycerol. sn-Glycerol 3-phosphate + H2O <=> Glycerol + Orthophosphate (R00841, EC 3.1.3.21). Catalysed by glycerol-1-phosphatase: FE634_11690.
* Glycerol => sn-Glycerol 3-phosphate. ATP + Glycerol <=> ADP + sn-Glycerol 3-phosphate (R00847, EC 2.7.1.30). Catalysed by glycerol kinase: glpK (FE634_14475), glpK (FE634_14495).
* 1,2-Diacyl-sn-glycerol => Phosphatidate. ATP + 1,2-Diacyl-sn-glycerol <=> ADP + Phosphatidate (R02240, EC 2.7.1.107). Catalysed by diacylglycerol kinase (ATP): FE634_10460, FE634_20555.
* Glycerone => Glycerone phosphate. Phosphoenolpyruvate + Glycerone <=> Pyruvate + Glycerone phosphate (R01012, EC 2.7.1.121). Catalysed by phosphoenolpyruvate---glycerone phosphotransferase subunit DhaK: dhaK (FE634_14300); phosphoenolpyruvate---glycerone phosphotransferase subunit DhaL: dhaL (FE634_14305).
* D-Glyceraldehyde <=> D-Glycerate. D-Glyceraldehyde + NAD+ + H2O <=> D-Glycerate + NADH + H+ (R01752, EC 1.2.1.3). Catalysed by aldehyde dehydrogenase (NAD+): FE634_06840.
* D-Glycerate => 2-Phospho-D-glycerate. D-Glycerate + ATP <=> 2-Phospho-D-glycerate + ADP (R08572, EC 2.7.1.165). Catalysed by glycerate 2-kinase: FE634_07075, FE634_14025.
* Glycerol <=> D-Glyceraldehyde. Glycerol + NADP+ <=> D-Glyceraldehyde + NADPH + H+ (R01041, EC 1.1.1.2). Catalysed by alcohol dehydrogenase (NADP+): FE634_02565.

## Other genes on the map
* FE634_19265: diacylglycerol kinase

The pathway described above: Glycerolipid metabolism - Nocardioides dongxiaopingii
KEGG pathway noo00561
Class: Metabolism > Lipid metabolism
